Prodigiosin biosynthesis - Streptomyces solicathayae
KEGG pathway ssli00333
Organism: Streptomyces solicathayae (Prokaryotes > Bacteria > Actinomycetota > Streptomyces)
Derived from the reference map by orthology, which does not show that the pathway is active here.
Only part of this genome's gene assignments is listed here.
Class: Metabolism > Biosynthesis of other secondary metabolites

Reactions
  Malonyl-CoA => Dodecanoyl-[acyl-carrier protein]. Malonyl-CoA + Acetyl-CoA <=> Dodecanoyl-[acyl-carrier protein] (R11671). Catalysed by 3-oxoacyl-[acyl-carrier protein] reductase: R2D22_15920, fabG (R2D22_28825).
